MapMan bin: Cell wall organisation > sporopollenin
Species: Olea europaea
Database: MapMan bin assignment (PLAZA 5.0)
Identifier: 21.8
Parent bin: Cell wall organisation
Child terms with annotated genes: Cell wall organisation > sporopollenin > biosynthesis (15); Cell wall organisation > sporopollenin > export (1); Cell wall organisation > sporopollenin > exine wall formation (5)

Cell wall organisation > sporopollenin > biosynthesis (15):
Oeu004980.1, Oeu055642.1, Oeu028269.1, Oeu063854.1, Oeu062149.1, Oeu014304.1, Oeu006316.1, Oeu006311.1, Oeu061503.1, Oeu027939.1, Oeu044640.1, Oeu019690.1, Oeu057592.1, Oeu010240.1, Oeu063218.1

Cell wall organisation > sporopollenin > export (1):
- Oeu005470.2

Cell wall organisation > sporopollenin > exine wall formation (5):
- Oeu026955.4
- Oeu011729.2
- Oeu044363.1
- Oeu060435.2
- Oeu004614.2
